Organism: Brassica rapa
Source: PlantRegMap

Genes with the motif in their promoter (1106):
LOC103866981, TRNAR-ACG, LOC103842246, LOC103839930, LOC103835443, LOC103848476, LOC103855355, LOC103871240, LOC103852760, LOC103832432, LOC103841119, LOC103843163, LOC103839789, LOC103851051, LOC103843181, LOC103869746, LOC103830448, LOC103836922, LOC103829136, LOC103829334, LOC103841332, LOC103837839, LOC103846444, LOC103838093, LOC103832030,
LOC103841160, LOC103856110, LOC103865311, LOC103871219, LOC103842879, LOC103873297, LOC103846143, LOC103830454, LOC103857024, LOC103869976, LOC103835060, LOC103851253, LOC103863544, LOC103845605, LOC103869814, LOC103848326, LOC103873961, LOC103844761, LOC103858595, LOC103848507, LOC103868947, LOC103843815, LOC103840807, LOC103856361, LOC103844669,
LOC103850470, LOC103863003, LOC103859871, LOC103832527, LOC103841776, LOC103865227, LOC103856194, LOC103863678, LOC103873923, LOC103838775, LOC103872369, LOC103851097, LOC103852234, LOC103874839, LOC103832996, LOC103829625, LOC103873993, LOC103861041, LOC103856775, LOC103866216, LOC103852706, LOC103831148, LOC103868789, LOC103830967, LOC103863552,
LOC103849023, LOC103831246, LOC103846958, LOC103840579, LOC103874496, LOC103864793, LOC103869171, LOC103845870, LOC103853018, LOC103828596, LOC103857690, LOC103837835, LOC103865345, LOC103840124, LOC103858704, LOC103835829, LOC103833338, LOC103865288, LOC103833448, LOC103859849, LOC103853852, LOC103846398, LOC103845317, LOC103856014, LOC103842155,
LOC103840169, LOC103828505, LOC103833386, LOC103842108, LOC103869191, LOC103870401, LOC103840627, LOC103843113, LOC103864825, LOC103858199, LOC103861448, LOC103836973, LOC103862039, LOC103857938, LOC103866715, LOC103831629, LOC103846134, LOC103870920, LOC103852854, LOC103859062, LOC103836817, LOC103833455, LOC103870795, LOC103861852, LOC103851919,
LOC103861119, LOC103874562, LOC103871082, LOC103867032, LOC103844485, LOC103857719, LOC103866878, LOC103852746, LOC103837455, LOC103867345, LOC103867100, LOC103854811, LOC103861647, LOC103841437, LOC103856929, LOC103841603, LOC103828564, LOC103867904, LOC103868569, LOC103839592, LOC103874093, LOC103849230, LOC103852724, LOC103838539, LOC103853772,
LOC103852065, LOC103850765, LOC103846563, LOC103842416, LOC103853314, LOC103843449, LOC103833711, LOC103857613, LOC103830264, LOC103848086, LOC103852822, LOC103864850, LOC103845141, LOC103866275, LOC103865382, LOC103869222, LOC103848242, LOC103846337, LOC103835397, LOC103862947, LOC103853721, LOC103836630, LOC103860098, LOC103869618, LOC103843617,
LOC103831875, LOC103845877, LOC103864345, LOC103864539, LOC103839944, LOC103830322, LOC103831963, LOC103837179, LOC103872151, LOC103871857, LOC103865681, LOC103872671, LOC103847593, LOC103848475, LOC103834019, LOC103864234, LOC103831200, LOC103871308, LOC103860837, LOC103850143, LOC103858436, LOC103868572, LOC103864401, LOC103874174, LOC103864094,
LOC103838875, LOC103832255, LOC103831381, LOC103858584, LOC103868248, LOC103844862, LOC103856723, LOC103843718, LOC103829535, LOC103832794, LOC103843366, LOC103833479, LOC103852275, LOC103841995, LOC103871264, LOC103841917, LOC103875078, LOC103842094, LOC103857071, LOC103863452, LOC103852364, LOC103857077, LOC103873024, LOC103838945, LOC103873387,
LOC103867064, TRNAP-AGG, LOC103844612, LOC103842567, LOC103875058, LOC103856808, LOC103844888, LOC103845628, LOC103854624, LOC103832318, LOC103858258, LOC103854224, LOC103846056, LOC103831925, LOC103828868, LOC103840419, TRNAK-CUU, LOC103835232, LOC103863629, LOC103845644, LOC103853205, LOC103853705, LOC103853130, LOC103864105, LOC103844385,
LOC103858800, LOC103837903, LOC103861548, LOC103870442, LOC103848371, LOC103839823, LOC103832250, LOC103827558, LOC103865054, LOC103869715, LOC103831088, LOC103854647, LOC103863403, LOC103869959, LOC103837269, LOC103855291, LOC103863152, LOC103844781, LOC103849682, LOC103863162, LOC103860064, LOC103868988, LOC103835270, LOC103830524, LOC103829028,
TRNAA-AGC, LOC103850413, LOC103840307, LOC103844236, LOC103860948, LOC103846377, LOC103851812, LOC103875169, LOC103847533, LOC103872976, LOC103863862, LOC103831014, LOC103847119, LOC103853471, LOC103864329, LOC103840215, LOC103827734, LOC103838480, LOC103846054, LOC103852983, LOC103846137, LOC103870787, LOC103866639, LOC103837774, LOC103864598,
LOC103829772, LOC103871780, LOC103837007, LOC103856589, LOC103856260, LOC103846053, LOC103874511, TRNAQ-UUG, LOC103850305, LOC103853231, LOC103873614, LOC103845691, LOC103874006, LOC103833717, LOC103843669, LOC103851490, LOC103867591, LOC103839003, LOC103831245, LOC103842739, LOC103871113, LOC103854257, LOC103846081, LOC103845915, LOC103830450,
LOC103833796, LOC103827616, LOC103853041, LOC103833532, LOC103832747, LOC103864605, LOC103844451, LOC103842177, LOC103868051, LOC103865946, LOC103874835, LOC103837427, LOC103871587, LOC103864826, LOC103856048, LOC103867470, LOC103852224, LOC103827903, LOC103844969, LOC103853200, LOC103842929, LOC103836880, LOC103864712, LOC103873462, LOC103828904,
LOC103844028, LOC103868485, LOC103834242, LOC103863520, LOC103854486, LOC103844525, LOC103849784, LOC103859560, LOC103847482, LOC103829989, LOC103849860, LOC103862078, LOC103866052, LOC103832570, LOC103866636, LOC103868842, LOC103846863, LOC103868192, LOC103857915, LOC103838118, LOC103861572, LOC103869031, LOC103843600, LOC103863892, LOC103852748,
LOC103874564, LOC103861743, LOC103829856, LOC103832610, LOC103871914, LOC103861321, LOC103852965, LOC103851675, LOC103836203, LOC103841413, LOC103836330, LOC103831141, LOC103851798, LOC103868329, LOC103862964, LOC103834791, LOC103859843, LOC103830487, LOC103860284, LOC103847349, LOC103834305, LOC103841666, LOC103873977, LOC103873926, LOC103832219,
LOC103829838, LOC103866078, LOC103870149, LOC103841399, LOC103875103, LOC103871245, LOC103875104, LOC103855537, LOC103858236, LOC103843723, LOC103860046, LOC103875286, LOC103839847, LOC103851347, LOC103838532, LOC103867854, LOC103835774, LOC103849569, LOC103855665, LOC103873917, LOC103871078, LOC103868194, LOC103851080, LOC103851106, LOC103854118,
LOC103837879, LOC103841938, LOC103849700, LOC103832925, LOC103866650, LOC103864531, LOC103842740, LOC103864955, LOC103874833, LOC103832560, TRNAS-CGA, LOC103854603, LOC103846859, LOC103827962, LOC103853579, LOC103829243, LOC103836533, LOC103827520, LOC103848827, LOC103863465, TRNAR-UCG, LOC103858376, LOC103859230, LOC103858572, LOC103853416,
LOC103828783, LOC103838842, LOC103867001, LOC103847089, LOC103832671, LOC103855704, LOC103827886, LOC103853166, LOC103865513, LOC103852157, LOC103859567, LOC103853163, LOC103846096, LOC103847300, LOC103831641, LOC103848447, LOC103843000, LOC103835437, LOC103857951, LOC103872648, LOC103831659, LOC103846756, LOC103846588, LOC103834386, LOC103835985,
LOC103867851, LOC103833332, LOC103836577, LOC103831202, LOC103864049, LOC103832334, LOC103836218, LOC103862701, LOC103829173, LOC103848041, LOC103871841, LOC103827716, LOC103841109, LOC103873812, LOC103870804, LOC103830648, LOC103873177, LOC103831432, LOC103850343, LOC103840895, LOC103862817, LOC103848428, LOC103860034, LOC103860095, LOC103845265,
LOC103828584, LOC103856979, TRNAI-AAU, LOC103866541, LOC103832903, LOC103839912, LOC103834677, LOC103857333, LOC103871053, LOC103860002, LOC103865569, LOC103855686, LOC103872580, LOC103831170, TRNAR-UCU, LOC103860356, LOC103840268, LOC103870568, LOC103848261, LOC103853883, TRNAS-UGA, LOC103849434, LOC103831418, LOC103829548, LOC103848748,
LOC103849488, LOC103860573, LOC103841566, LOC103859121, LOC103847192, LOC103861318, LOC103854529, LOC103836632, LOC103859168, LOC103833373, LOC103860598, LOC103827901, LOC103859964, LOC103873237, LOC103860502, LOC103832409, LOC103873124, LOC103834347, LOC103834383, LOC103870443, LOC103854898, LOC103832381, LOC103858600, LOC103871822, LOC103830959,
LOC103872370, LOC103839928, LOC103829774, LOC103850414, LOC103829418, LOC103853396, LOC103874958, LOC103859028, LOC103837681, LOC103865287, LOC103852225, LOC103859826, LOC103861550, LOC103869565, LOC103854986, LOC103872807, LOC103853053, LOC103841169, LOC103845116, LOC103852501, TRNAV-UAC, LOC103856427, LOC103844243, LOC103844090, LOC103829755,
LOC103862832, LOC103841178, LOC103844537, LOC103850711, LOC103845738, LOC103832739, LOC103852299, LOC103873963, LOC103867063, LOC103865375, LOC103846244, LOC103838606, LOC103846031, LOC103837593, LOC103848088, LOC103870147, LOC103829747, LOC103857464, LOC103857566, LOC103837721, LOC103851158, LOC103864439, LOC103866777, LOC103870375, LOC103848854,
LOC103861640, LOC103874480, LOC103868778, LOC103833693, LOC103837551, LOC103860737, LOC103839585, LOC103848234, LOC103834861, LOC103846885, LOC103875207, LOC103840264, LOC103867873, LOC103844953, LOC103845596, LOC103854492, LOC103863017, LOC103834976, LOC103868431, LOC103863352, LOC103848876, LOC103870734, LOC103864792, LOC103870214, LOC103855144,
LOC103865190, LOC103844868, LOC103874909, LOC103838633, LOC103833897, LOC103856242, LOC103847269, LOC103831136, LOC103846079, LOC103872772, LOC103864288, LOC103868301, LOC103871670, LOC103857693, LOC103874810, LOC103848908, LOC103841469, LOC103828862, LOC103834524, LOC103858101, LOC103863314, LOC103846989, LOC103863787, LOC103848213, LOC103834244,
LOC103837654, LOC103841415, LOC103843459, LOC103839734, LOC103829505, LOC103856834, LOC103828493, LOC103852541, LOC103828578, LOC103870713, LOC103872293, LOC103845795, LOC103872838, LOC103860596, LOC103866023, LOC103871922, LOC103838972, LOC103862403, LOC103861163, LOC103872144, LOC103832032, LOC103834639, LOC103859376, LOC103830790, LOC103841197,
LOC103855952, LOC103868486, LOC103853827, LOC103864405, LOC103835629, LOC103844996, LOC103853127, LOC103849376, LOC103871137, LOC103846757, LOC103840760, LOC103829261, LOC103867892, LOC103845177, LOC103845912, LOC103855311, LOC103833973, LOC103863527, LOC103841818, LOC103872260, LOC103863893, LOC103847488, LOC103833406, LOC103832920, LOC103836144,
LOC103834987, LOC103860692, LOC103868036, LOC103855019, LOC103869802, LOC103868113, LOC103854985, LOC103843860, LOC103874920, LOC103849664, LOC103838322, LOC103844234, LOC103843418, LOC103843585, LOC103846696, LOC103839945, LOC103848435, LOC103842341, LOC103842059, LOC103873626, LOC103860135, LOC103858594, LOC103829211, LOC103871148, LOC103861949,
LOC103847200, LOC103847332, LOC103866532, LOC103850290, LOC103835855, LOC103827746, LOC103831135, TRNAG-GCC, LOC103848744, LOC103875366, LOC103838653, LOC103855594, LOC103861716, LOC103859751, LOC103828686, LOC103867492, LOC103855933, LOC103852323, LOC103834790, LOC103862415, LOC103854697, LOC103864592, LOC103856871, LOC103829734, LOC103856835,
LOC103866991, LOC103866880, LOC103869984, LOC103873031, LOC103857237, LOC103837610, LOC103873994, LOC103857692, LOC103862193, LOC103830292, LOC103832026, LOC103845345, LOC103828305, LOC103873042, LOC103861290, LOC103863009, LOC103827941, LOC103866722, LOC103836131, LOC103834700, LOC103853089, LOC103852984, LOC103853884, LOC103872166, LOC103828102,
LOC103836691, LOC103859058, LOC103835480, LOC103843071, LOC103859938, LOC103847322, LOC103844186, LOC103868968, LOC103833286, LOC103853141, LOC103835190, LOC103846954, LOC103871622, LOC103860901, LOC103847832, LOC103847129, LOC103836233, LOC103847230, LOC103846977, LOC103839044, LOC103835246, LOC103855145, LOC103839153, LOC103839915, LOC103841665,
LOC103849033, LOC103844053, LOC103862283, LOC103834638, LOC103865802, LOC103850923, LOC103870080, LOC103845861, LOC103874005, LOC103835572, LOC103840641, LOC103861973, LOC103870824, LOC103856051, LOC103859738, LOC103830340, LOC103861320, LOC103843372, LOC103832346, LOC103836510, LOC103863928, LOC103864950, LOC103836046, LOC103831401, LOC103851973,
LOC103841611, LOC103833963, LOC103831936, LOC103848469, LOC103832013, LOC103837949, LOC103871809, LOC103867555, LOC103835757, LOC103831425, LOC103865121, LOC103849549, TRNAE-CUC, LOC103835536, LOC103862737, LOC103862942, LOC103844585, LOC103862918, LOC103866330, LOC103830703, LOC103832916, LOC103871412, LOC103845285, LOC103872201, LOC103849290,
TRNAY-GUA, LOC103847931, LOC103838806, LOC103848535, LOC103845580, LOC103835773, LOC103868587, LOC103845536, LOC103842618, LOC103853714, LOC103862237, LOC103849211, LOC103861645, LOC103839321, LOC103833713, LOC103836780, LOC103829177, LOC103847314, LOC103858341, LOC103875339, LOC103852092, LOC103844765, LOC103854932, LOC103860474, LOC103863221,
LOC103858427, LOC103859933, LOC103875161, LOC103843337, LOC103854436, LOC103861039, LOC103861044, LOC103850502, LOC103843304, LOC103857119, LOC103845702, LOC103858995, LOC103836635, LOC103865453, LOC103875059, LOC103828209, LOC103861950, LOC103847872, LOC103865725, LOC103869198, LOC103861746, LOC103846724, LOC103834930, LOC103850620, LOC103865045,
LOC103849306, LOC103850041, LOC103870957, LOC103864953, LOC103862269, LOC103857787, LOC103848297, LOC103862790, LOC103854400, LOC103855152, LOC103855538, LOC103835338, LOC103875401, LOC103873666, LOC103832069, LOC103865591, LOC103854010, LOC103844867, LOC103837034, LOC103830545, LOC103866845, LOC103870224, LOC103851929, LOC103836944, LOC103854556,
LOC103837087, LOC103847153, LOC103832270, LOC103839466, LOC103867945, LOC103868865, LOC103851293, LOC103841993, LOC103851892, LOC103849373, LOC103833168, LOC103827687, LOC103831363, LOC103854660, LOC103854334, LOC103843058, LOC103861135, LOC103849515, LOC103844368, LOC103846076, LOC103873324, LOC103845051, LOC103850783, LOC103870290, LOC103869834,
LOC103864073, LOC103856362, LOC103830779, LOC103867840, LOC103854870, LOC103870735, LOC103830148, LOC103863576, LOC103869875, LOC103828137, LOC103869888, LOC103854723, LOC103833016, LOC103863490, LOC103866879, LOC103852084, LOC103870096, LOC103848164, LOC103839934, LOC103836428, LOC103833742, LOC103848888, LOC103863362, LOC103831743, LOC103851223,
LOC103862121, LOC103845486, LOC103849178, TRNAV-AAC, LOC103854341, LOC103844815, LOC103832471, LOC103864104, LOC103861695, LOC103861641, LOC103830871, LOC103838189, LOC103837830, LOC103844904, LOC103835713, LOC103874579, LOC103847657, LOC103851512, LOC103862626, LOC103855491, LOC103868247, LOC103859531, LOC103874241, LOC103871861, LOC103871519,
LOC103858212, LOC103838611, LOC103859975, LOC103840866, LOC103851813, LOC103863589, LOC103851315, LOC103861953, LOC103874521, LOC103834637, LOC103843716, LOC103831019, LOC103834320, LOC103839486, LOC103870385, LOC103842178, LOC103857216, LOC103860836, LOC103843910, LOC103867469, LOC103833649, LOC103843764, LOC103846788, LOC103869835, LOC103850608,
LOC103848251, LOC103849506, LOC103836507, LOC103853658, LOC103844441, LOC103831919, LOC103850516, LOC103831342, LOC103865185, LOC103840646, LOC103843191, LOC103856043, LOC103867777, LOC103838916, LOC103831050, LOC103863902, LOC103829385, LOC103841903, LOC103833048, LOC103832470, LOC103838339, LOC103863681, LOC103841140, LOC103838406, LOC103859054,
LOC103831832, LOC103855856, LOC103867661, LOC103853351, LOC103855034, LOC103849674, LOC103853473, LOC103845998, LOC103845737, LOC103833370, TRNAW-CCA, LOC103866472, LOC103849063, LOC103828312, LOC103833387, LOC103844619, LOC103852707, LOC103829629, LOC103842583, LOC103853218, LOC103835191, LOC103829371, LOC103871888, LOC103858708, LOC103870035,
LOC103866416, LOC103832031, LOC103829186, LOC103861651, LOC103853462, LOC103832526, LOC103868765, LOC103871092, LOC103843462, LOC103828034, LOC103848084, LOC103850944, LOC103848637, LOC103871528, LOC103836579, LOC103847231, LOC103852381, LOC103829165, LOC103833288, LOC103869348, LOC103867379, LOC103856876, LOC103853692, LOC103841866, LOC103842553,
LOC103828421, LOC103838562, LOC103855834, LOC103854806, LOC103833018, LOC103840870

Regulon: LOC103867074 targets
